L-arginine biosynthesis in Salicibibacter kimchii

Class: Amino-acid biosynthesis. Proteins placed by automatic annotation (unreviewed entries).

Sub-pathway: N(2)-acetyl-L-ornithine from L-glutamate
Step 1 of 4: amino-acid N-acetyltransferase (EC 2.3.1.1); glutamate N-acetyltransferase (EC 2.3.1.35). Genes: argJ (DT065_06460, A0A345BXL9)
  L-glutamate + acetyl-CoA = N-acetyl-L-glutamate + CoA + H(+) [RHEA:24292]
  N(2)-acetyl-L-ornithine + L-glutamate = N-acetyl-L-glutamate + L-ornithine [RHEA:15349]
Step 2 of 4: acetylglutamate kinase (EC 2.7.2.8). Genes: argB (DT065_06455, A0A345BXL8)
  N-acetyl-L-glutamate + ATP = N-acetyl-L-glutamyl 5-phosphate + ADP [RHEA:14629]
Step 3 of 4: N-acetyl-gamma-glutamyl-phosphate reductase (EC 1.2.1.38). Genes: argC (DT065_06465, A0A345BXM0)
  N-acetyl-L-glutamate 5-semialdehyde + phosphate + NADP(+) = N-acetyl-L-glutamyl 5-phosphate + NADPH + H(+) [RHEA:21588]

Sub-pathway: carbamoyl phosphate from bicarbonate
Step 1 of 1: carbamoyl-phosphate synthase (glutamine-hydrolyzing) (EC 6.3.5.5). Genes: carA (DT065_06445, A0A345BXL6)
  hydrogencarbonate + L-glutamine + 2 ATP + H2O = carbamoyl phosphate + L-glutamate + 2 ADP + phosphate + 2 H(+) [RHEA:18633]
  L-glutamine + H2O = L-glutamate + NH4(+) [RHEA:15889]
Step 1 of 1: carbamoyl-phosphate synthase (glutamine-hydrolyzing) (EC 6.3.5.5); carbamoyl-phosphate synthase (ammonia) (EC 6.3.4.16). Genes: carB (DT065_05060, A0A345BWX1), carB (DT065_06440, A0A345BXL5)
  hydrogencarbonate + L-glutamine + 2 ATP + H2O = carbamoyl phosphate + L-glutamate + 2 ADP + phosphate + 2 H(+) [RHEA:18633]
  hydrogencarbonate + NH4(+) + 2 ATP = carbamoyl phosphate + 2 ADP + phosphate + 2 H(+) [RHEA:18029]

Sub-pathway: L-arginine from L-ornithine and carbamoyl phosphate
Step 2 of 3: argininosuccinate synthase (EC 6.3.4.5). Genes: argG (DT065_07955, A0A345BYD4)
  L-citrulline + L-aspartate + ATP = 2-(N(omega)-L-arginino)succinate + AMP + diphosphate + H(+) [RHEA:10932]
Step 3 of 3: argininosuccinate lyase (EC 4.3.2.1). Genes: argH (DT065_07950, A0A345BYD3)
  2-(N(omega)-L-arginino)succinate = fumarate + L-arginine [RHEA:24020]

Not placed at a step:
Other members. Genes: argR (DT065_01355, A0A345BV14)
